Purine nucleoside salvage in Bacteroides xylanisolvens

Class: Purine metabolism. Proteins placed by automatic annotation (unreviewed entries).

Other members. Genes: GA574_24825 (A0A7J5NVD4)
